# Amino acid metabolism > biosynthesis > shikimate family > tryptophan > anthranilate synthase heterodimer > subunit alpha

Organism: Carica papaya
Source: MapMan bin assignment (PLAZA 5.0)

Genes assigned to this bin (2):
- Cpa.g.sc112.40
- Cpa.g.sc19.195

Identifier: 4.1.5.3.1.1
Parent bin: Amino acid metabolism > biosynthesis > shikimate family > tryptophan > anthranilate synthase heterodimer
